Pathway: Mannose type O-glycan biosynthesis - Herbiconiux salviae
KEGG pathway hea00515
Organism: Herbiconiux salviae (Prokaryotes > Bacteria > Actinomycetota > Herbiconiux)
Projected from a reference pathway through KEGG orthologs, so not all of it need apply to this organism.
Class: Metabolism > Glycan biosynthesis and metabolism

## Reactions
Dolichyl phosphate D-mannose + [Protein]-L-serine => (Man)1 (Ser/Thr)1. Dolichyl phosphate D-mannose + [Protein]-L-serine <=> Dolichyl phosphate + G13027 (R07620, EC 2.4.1.109). Catalysed by dolichyl-phosphate-mannose-protein mannosyltransferase: HL652_03700.
